A KEGG organism pathway
Organism: Manihot esculenta (cassava) (Eukaryotes > Plants > Eudicots > Spurge family)
The steps and any description are KEGG's general ones. This genome's genes are matched to them by orthology.

Reaction sequence 1
Step 1: L-Glutamate => 4-Aminobutanoate. L-Glutamate <=> 4-Aminobutanoate + CO2 (R00261, EC 4.1.1.15). Catalysed by glutamate decarboxylase: 110627790, 110600044, 110617772, 110609211, 110604540.
Step 2: 4-Aminobutanoate <=> Succinate semialdehyde. 4-Aminobutanoate + Pyruvate <=> Succinate semialdehyde + L-Alanine (R10178, EC 2.6.1.96). Catalysed by 4-aminobutyrate---pyruvate transaminase: 110621232.
Step 3: Succinate semialdehyde => Succinate. Succinate semialdehyde + NAD+ + H2O <=> Succinate + NADH + H+ (R00713, EC 1.2.1.24). Catalysed by succinate-semialdehyde dehydrogenase, mitochondrial: 110603632.

Further reactions
* L-Glutamate <=> Ammonia + 2-Oxoglutarate. L-Glutamate + NAD+ + H2O <=> 2-Oxoglutarate + Ammonia + NADH + H+ (R00243, EC 1.4.1.3). Catalysed by glutamate dehydrogenase (NAD(P)+): 110631117, 110616552, 110621920, 110621147.
* L-Glutamine + 2-Oxoglutarate => L-Glutamate. 2 L-Glutamate + NAD+ <=> L-Glutamine + 2-Oxoglutarate + NADH + H+ (R00093, EC 1.4.1.14). Catalysed by glutamate synthase (NADH): 110617349, 110630652.
* L-Glutamate <=> Ammonia + 2-Oxoglutarate. L-Glutamate + NADP+ + H2O <=> 2-Oxoglutarate + Ammonia + NADPH + H+ (R00248, EC 1.4.1.3, 1.4.1.4). Catalysed by glutamate dehydrogenase (NAD(P)+): 110631117, 110616552, 110621920, 110621147; glutamate dehydrogenase (NADP+): 110614144.
* L-Glutamate => L-Glutamine. ATP + L-Glutamate + Ammonia <=> ADP + Orthophosphate + L-Glutamine (R00253, EC 6.3.1.2). Catalysed by glutamine synthetase: 110611845, 110614029, 110602694, 110599891.
* L-Glutamine => Ammonia + L-Glutamate. L-Glutamine + H2O <=> L-Glutamate + Ammonia (R00256, EC 6.3.5.5). Catalysed by carbamoyl-phosphate synthase large subunit: 110614098; carbamoyl-phosphate synthase small subunit: 110630206.
* L-Glutamine => Carbamoyl phosphate. 2 ATP + L-Glutamine + HCO3- + H2O <=> 2 ADP + Orthophosphate + L-Glutamate + Carbamoyl phosphate (R00575, EC 6.3.5.5). Catalysed by carbamoyl-phosphate synthase large subunit: 110614098; carbamoyl-phosphate synthase small subunit: 110630206.
* 2-Oxoglutaramate => 2-Oxoglutarate. 2-Oxoglutaramate + H2O <=> 2-Oxoglutarate + Ammonia (R00269, EC 3.5.1.3). Catalysed by omega-amidase: 110603757.
* L-Glutamine => D-Glucosamine 6-phosphate. L-Glutamine + D-Fructose 6-phosphate <=> L-Glutamate + D-Glucosamine 6-phosphate (R00768, EC 2.6.1.16). Catalysed by glutamine---fructose-6-phosphate transaminase (isomerizing): 110628232.
* L-Glutamine => 5-Phosphoribosylamine. 5-Phosphoribosylamine + Diphosphate + L-Glutamate <=> L-Glutamine + 5-Phospho-alpha-D-ribose 1-diphosphate + H2O (R01072, EC 2.4.2.14). Catalysed by amidophosphoribosyltransferase: 110613883, 110627122.
* (S)-1-Pyrroline-5-carboxylate <=> L-Glutamate. (S)-1-Pyrroline-5-carboxylate + NAD+ + 2 H2O <=> L-Glutamate + NADH + H+ (R00707, EC 1.2.1.88). Catalysed by 1-pyrroline-5-carboxylate dehydrogenase: 110599707.
* (S)-1-Pyrroline-5-carboxylate <=> L-Glutamate. (S)-1-Pyrroline-5-carboxylate + NADP+ + 2 H2O <=> L-Glutamate + NADPH + H+ (R00708, EC 1.2.1.88). Catalysed by 1-pyrroline-5-carboxylate dehydrogenase: 110599707.
* L-Alanine <=> Pyruvate. L-Alanine + 2-Oxoglutarate <=> Pyruvate + L-Glutamate (R00258, EC 2.6.1.2). Catalysed by alanine transaminase: 110626442, 110613506; glutamate--glyoxylate aminotransferase: 110627295, 110629550.
* L-Alanine => Pyruvate. L-Alanine + Glyoxylate <=> Pyruvate + Glycine (R00369, EC 2.6.1.44). Catalysed by alanine-glyoxylate transaminase / (R)-3-amino-2-methylpropionate-pyruvate transaminase: 110623541, 110630530, 110620548; alanine-glyoxylate transaminase / serine-glyoxylate transaminase / serine-pyruvate transaminase: 110609356, 110600432; glutamate--glyoxylate aminotransferase: 110627295, 110629550.
* 2-Oxosuccinamate => Oxaloacetate. 2-Oxosuccinamate + H2O <=> Oxaloacetate + Ammonia (R00348, EC 3.5.1.3). Catalysed by omega-amidase: 110603757.
* L-Aspartate <=> Oxaloacetate. L-Aspartate + 2-Oxoglutarate <=> Oxaloacetate + L-Glutamate (R00355, EC 2.6.1.1). Catalysed by aspartate aminotransferase, chloroplastic: 110604109; aspartate aminotransferase, cytoplasmic: 110611740, 110612445, 110612244; aspartate aminotransferase, mitochondrial: 110621625, 110600771.
* L-Aspartate => Oxaloacetate. L-Aspartate + H2O + Oxygen <=> Oxaloacetate + Ammonia + Hydrogen peroxide (R00357, EC 1.4.3.16). Catalysed by L-aspartate oxidase: 110605392.
* L-Asparagine => L-Aspartate. L-Asparagine + H2O <=> L-Aspartate + Ammonia (R00485, EC 3.5.1.1). Catalysed by L-asparaginase / beta-aspartyl-peptidase: 110615090, 110607040, 110616577.
* L-Aspartate <=> L-Asparagine. ATP + L-Aspartate + L-Glutamine + H2O <=> AMP + Diphosphate + L-Asparagine + L-Glutamate (R00578, EC 6.3.5.4). Catalysed by asparagine synthase (glutamine-hydrolysing): 110628468, 110609894.
* L-Aspartate => N6-(1,2-Dicarboxyethyl)-AMP. GTP + IMP + L-Aspartate <=> GDP + Orthophosphate + N6-(1,2-Dicarboxyethyl)-AMP (R01135, EC 6.3.4.4). Catalysed by adenylosuccinate synthase: 110623068.
* N6-(1,2-Dicarboxyethyl)-AMP => Fumarate. N6-(1,2-Dicarboxyethyl)-AMP <=> Fumarate + AMP (R01083, EC 4.3.2.2). Catalysed by adenylosuccinate lyase: 110619460.
* L-Aspartate => N-Carbamoyl-L-aspartate. Carbamoyl phosphate + L-Aspartate <=> Orthophosphate + N-Carbamoyl-L-aspartate (R01397, EC 2.1.3.2). Catalysed by aspartate carbamoyltransferase catalytic subunit: 110600991.
* L-Aspartate => N-(L-Arginino)succinate. ATP + L-Citrulline + L-Aspartate <=> AMP + Diphosphate + N-(L-Arginino)succinate (R01954, EC 6.3.4.5). Catalysed by argininosuccinate synthase: 110611853.
* N-(L-Arginino)succinate => Fumarate. N-(L-Arginino)succinate <=> Fumarate + L-Arginine (R01086, EC 4.3.2.1). Catalysed by argininosuccinate lyase: 110605871.

The pathway described above: Alanine, aspartate and glutamate metabolism - Manihot esculenta (cassava)
KEGG pathway mesc00250
Class: Metabolism > Amino acid metabolism

Modules complete in this genome
* GABA (gamma-Aminobutyrate) shunt (M00027)
